Transport, extracellular in Thermoleophilum album ATCC 35263
Subsystem of EMBL GEMs Thermoleophilum album ATCC 35263, a genome-scale metabolic model of Thermoleophilum album ATCC 35263. It holds 23 reactions and 4 genes.
The model file names no subsystems; reactions are grouped by the subsystem or pathway that their identifiers have in BiGG, VMH, KEGG or MetaCyc, so a group may be only a fragment of its pathway.

1. Acetoacetate transport via proton symport
   Acetoacetate [extracellular space] + H+ [extracellular space] <=> Acetoacetate [cytosol] + H+ [cytosol]

2. Acetaldehyde reversible transport
   Acetaldehyde [extracellular space] <=> Acetaldehyde [cytosol]
   Genes: none (spontaneous)

3. ARGtiDF
   L-Arginine [extracellular space] <=> L-Arginine [cytosol]
   Genes: WP_093117789.1

4. Benzoate transport (diffusion)
   Benzoate [extracellular space] <=> Benzoate [cytosol]
   Genes: none (spontaneous)

5. Lysine/Cadaverine antiporter
   1,5-Diaminopentane [cytosol] + H+ [extracellular space] + L-Lysine [extracellular space] => H+ [cytosol] + L-Lysine [cytosol] + 1,5-Diaminopentane [extracellular space]

6. LYStiDF
   L-Lysine [extracellular space] <=> L-Lysine [cytosol]
   Genes: WP_093117789.1

7. CO2 transporter via diffusion
   CO2 [extracellular space] <=> CO2 [cytosol]
   Genes: none (spontaneous)

8. D lactate transport via proton symport
   H+ [extracellular space] + D-Lactate [extracellular space] <=> H+ [cytosol] + D-Lactate [cytosol]

9. Glyceraldehyde facilitated diffusion
   D-Glyceraldehyde [extracellular space] <=> D-Glyceraldehyde [cytosol]
   Genes: WP_093118629.1

10. Glycerol transport via channel
   Glycerol [cytosol] <=> Glycerol [extracellular space]
   Genes: WP_093118629.1

11. Guanosine transport in via proton symport
   Guanosine [extracellular space] + H+ [extracellular space] => Guanosine [cytosol] + H+ [cytosol]

12. H2O transport via diffusion
   H2O [extracellular space] <=> H2O [cytosol]
   Genes: none (spontaneous)

13. H2St
   Hydrogen sulfide [extracellular space] <=> Hydrogen sulfide [cytosol]
   Genes: none (spontaneous)

14. Indole transport via proton symport, reversible
   H+ [extracellular space] + Indole [extracellular space] <=> H+ [cytosol] + Indole [cytosol]

15. L lactate reversible transport via proton symport
   H+ [extracellular space] + L-Lactate [extracellular space] <=> H+ [cytosol] + L-Lactate [cytosol]

16. Melibiose transport in via symport
   H+ [extracellular space] + Melibiose [extracellular space] => H+ [cytosol] + Melibiose [cytosol]

17. Sodium proton antiporter  HNA is 11
   Sodium [cytosol] + H+ [extracellular space] => H+ [cytosol] + Sodium [extracellular space]
   Genes: WP_093117793.1

18. Ammonia reversible transport
   Ammonium [extracellular space] <=> Ammonium [cytosol]
   Genes: WP_093117108.1 (can also be spontaneous)

19. O2 transport  diffusion
   O2 [extracellular space] <=> O2 [cytosol]
   Genes: none (spontaneous)

20. Ornithine transport via diffusion
   Ornithine [extracellular space] <=> Ornithine [cytosol]
   Genes: WP_093117789.1

21. Putrescine transport in via proton symport, reversible
   H+ [extracellular space] + Putrescine [extracellular space] => H+ [cytosol] + Putrescine [cytosol]

22. Spermidine transport out via proton antiport
   Spermidine [cytosol] + H+ [extracellular space] => H+ [cytosol] + Spermidine [extracellular space]

23. Urea transport via facilitate diffusion
   Urea [extracellular space] <=> Urea [cytosol]
   Genes: WP_093118629.1

Genes: WP_093117789.1, WP_093118629.1, WP_093117793.1, WP_093117108.1